AMP biosynthesis via de novo pathway in Marinobacter similis

Class: Purine metabolism. Proteins placed by automatic annotation (unreviewed entries).

Sub-pathway: AMP from IMP
Step 1 of 2: adenylosuccinate synthase (EC 6.3.4.4). Genes: purA (AU14_12070, W5YJ22)
  IMP + L-aspartate + GTP = N(6)-(1,2-dicarboxyethyl)-AMP + GDP + phosphate + 2 H(+) [RHEA:15753]
Step 2 of 2: adenylosuccinate lyase (EC 4.3.2.2). Genes: AU14_00485 (W5YFD5)
  N(6)-(1,2-dicarboxyethyl)-AMP = fumarate + AMP [RHEA:16853]
  (2S)-2-[5-amino-1-(5-phospho-beta-D-ribosyl)imidazole-4-carboxamido]succinate = 5-amino-1-(5-phospho-beta-D-ribosyl)imidazole-4-carboxamide + fumarate [RHEA:23920]
